EMBL GEMs Thioalkalivibrio nitratireducens DSM 14787: Alanine and Aspartate Metabolism
Organism: Thioalkalivibrio nitratireducens DSM 14787
7 reactions and 9 genes.
The model file names no subsystems; reactions are grouped by the subsystem or pathway that their identifiers have in BiGG, VMH, KEGG or MetaCyc, so a group may be only a fragment of its pathway.

reaction | equation | compartment | EC | gene rule | PMID
ALAR: Alanine racemase | L-Alanine <=> D-Alanine | cytosol | 5.1.1.1 | WP_015259998.1 | -
DAAD: D-Amino acid dehydrogenase | D-Alanine + Flavin adenine dinucleotide oxidized + H2O => Flavin adenine dinucleotide reduced + Ammonium + Pyruvate | cytosol | 1.4.99.1 | WP_043740034.1 | -
ALATA_L: L-alanine transaminase | 2-Oxoglutarate + L-Alanine <=> L-Glutamate + Pyruvate | cytosol | 2.6.1.2 | WP_015257713.1 or WP_015259698.1 | -
ASPTA: Aspartate transaminase | 2-Oxoglutarate + L-Aspartate <=> L-Glutamate + Oxaloacetate | cytosol | 2.6.1.1 | WP_015257713.1 or WP_015258406.1 | -
ASNN: L-asparaginase | L-Asparagine + H2O => L-Aspartate + Ammonium | cytosol | 3.5.1.38 | WP_015258866.1 | -
ASNS1: Asparagine synthase (glutamine-hydrolysing) | L-Aspartate + ATP + L-Glutamine + H2O => AMP + L-Asparagine + L-Glutamate + H+ + Diphosphate | cytosol | 6.3.5.4 | WP_015258017.1 or WP_015260469.1 | -
ASPO1: L-aspartate oxidase | L-Aspartate + H2O + O2 => Hydrogen peroxide + Ammonium + Oxaloacetate | cytosol | 1.4.3.2 | WP_043739257.1 | -

Genes: WP_015259998.1, WP_015257713.1, WP_015259698.1, WP_015258866.1, WP_015258017.1, WP_015260469.1, WP_043739257.1, WP_015258406.1, WP_043740034.1